A KEGG organism pathway
Organism: Sulfitobacter faviae (Prokaryotes > Bacteria > Alphaproteobacteria > Sulfitobacter)
Derived from the reference map by orthology, which does not show that the pathway is active here.

[Reaction sequence 1]
Step 1: L-Aspartate => 4-Phospho-L-aspartate. ATP + L-Aspartate <=> ADP + 4-Phospho-L-aspartate (R00480, EC 2.7.2.4). Catalysed by aspartate kinase: PL335_04065, PL335_15530.
Step 2: 4-Phospho-L-aspartate => L-Aspartate 4-semialdehyde. L-Aspartate 4-semialdehyde + Orthophosphate + NADP+ <=> 4-Phospho-L-aspartate + NADPH + H+ (R02291, EC 1.2.1.11). Catalysed by aspartate-semialdehyde dehydrogenase: PL335_01695.
Step 3: L-Aspartate 4-semialdehyde => (2S,4S)-4-Hydroxy-2,3,4,5-tetrahydrodipicolinate. L-Aspartate 4-semialdehyde + Pyruvate <=> (2S,4S)-4-Hydroxy-2,3,4,5-tetrahydrodipicolinate + H2O (R10147, EC 4.3.3.7). Catalysed by 4-hydroxy-tetrahydrodipicolinate synthase: dapA (PL335_14915), PL335_15790.
Step 4: (2S,4S)-4-Hydroxy-2,3,4,5-tetrahydrodipicolinate => 2,3,4,5-Tetrahydrodipicolinate. 2,3,4,5-Tetrahydrodipicolinate + NAD+ + H2O <=> (2S,4S)-4-Hydroxy-2,3,4,5-tetrahydrodipicolinate + NADH + H+ (R04198, EC 1.17.1.8). Catalysed by 4-hydroxy-tetrahydrodipicolinate reductase: dapB (PL335_01990). Alternatively: 2,3,4,5-Tetrahydrodipicolinate + NADP+ + H2O <=> (2S,4S)-4-Hydroxy-2,3,4,5-tetrahydrodipicolinate + NADPH + H+ (R04199, EC 1.17.1.8). Catalysed by 4-hydroxy-tetrahydrodipicolinate reductase: dapB.
Step 5: 2,3,4,5-Tetrahydrodipicolinate => N-Succinyl-2-L-amino-6-oxoheptanedioate. Succinyl-CoA + 2,3,4,5-Tetrahydrodipicolinate + H2O <=> CoA + N-Succinyl-2-L-amino-6-oxoheptanedioate (R04365, EC 2.3.1.117). Catalysed by 2,3,4,5-tetrahydropyridine-2,6-dicarboxylate N-succinyltransferase: dapD (PL335_15330).
Step 6: N-Succinyl-2-L-amino-6-oxoheptanedioate <=> N-Succinyl-LL-2,6-diaminoheptanedioate. N-Succinyl-LL-2,6-diaminoheptanedioate + 2-Oxoglutarate <=> N-Succinyl-2-L-amino-6-oxoheptanedioate + L-Glutamate (R04475, EC 2.6.1.17). Catalysed by acetylornithine/N-succinyldiaminopimelate aminotransferase: PL335_10960.
Step 7: N-Succinyl-LL-2,6-diaminoheptanedioate => LL-2,6-Diaminoheptanedioate. N-Succinyl-LL-2,6-diaminoheptanedioate + H2O <=> Succinate + LL-2,6-Diaminoheptanedioate (R02734, EC 3.5.1.18). Catalysed by succinyl-diaminopimelate desuccinylase: dapE (PL335_15315).
Step 8: LL-2,6-Diaminoheptanedioate <=> meso-2,6-Diaminoheptanedioate (R02735, EC 5.1.1.7). Catalysed by diaminopimelate epimerase: dapF (PL335_00990).
Step 9: meso-2,6-Diaminoheptanedioate => L-Lysine. meso-2,6-Diaminoheptanedioate <=> L-Lysine + CO2 (R00451, EC 4.1.1.20). Catalysed by diaminopimelate decarboxylase: lysA (PL335_11945).

[Further reactions]
N6-(L-1,3-Dicarboxypropyl)-L-lysine <=> L-Lysine. N6-(L-1,3-Dicarboxypropyl)-L-lysine + NAD+ + H2O <=> L-Lysine + 2-Oxoglutarate + NADH + H+ (R00715, EC 1.5.1.7). Catalysed by saccharopine dehydrogenase (NAD+, L-lysine forming): PL335_02115.
meso-2,6-Diaminoheptanedioate => UDP-N-acetylmuramoyl-L-alanyl-gamma-D-glutamyl-meso-2,6-diaminopimelate. ATP + UDP-N-acetylmuramoyl-L-alanyl-D-glutamate + meso-2,6-Diaminoheptanedioate <=> ADP + Orthophosphate + UDP-N-acetylmuramoyl-L-alanyl-gamma-D-glutamyl-meso-2,6-diaminopimelate (R02788, EC 6.3.2.13). Catalysed by UDP-N-acetylmuramoyl-L-alanyl-D-glutamate--2,6-diaminopimelate ligase: PL335_05280.
UDP-N-acetylmuramoyl-L-alanyl-gamma-D-glutamyl-meso-2,6-diaminopimelate => UDP-N-acetylmuramoyl-L-alanyl-D-glutamyl-6-carboxy-L-lysyl-D-alanyl-D-alanine. ATP + UDP-N-acetylmuramoyl-L-alanyl-gamma-D-glutamyl-meso-2,6-diaminopimelate + D-Alanyl-D-alanine <=> ADP + Orthophosphate + UDP-N-acetylmuramoyl-L-alanyl-D-glutamyl-6-carboxy-L-lysyl-D-alanyl-D-alanine (R04617, EC 6.3.2.10). Catalysed by UDP-N-acetylmuramoyl-tripeptide--D-alanyl-D-alanine ligase: murF (PL335_05285).
L-Homoserine <=> L-Aspartate 4-semialdehyde. L-Homoserine + NAD+ <=> L-Aspartate 4-semialdehyde + NADH + H+ (R01773, EC 1.1.1.3). Catalysed by homoserine dehydrogenase: PL335_04970.
L-Homoserine <=> L-Aspartate 4-semialdehyde. L-Homoserine + NADP+ <=> L-Aspartate 4-semialdehyde + NADPH + H+ (R01775, EC 1.1.1.3). Catalysed by homoserine dehydrogenase: PL335_04970.

This pathway is Lysine biosynthesis - Sulfitobacter faviae.
KEGG pathway sfav00300
Class: Metabolism > Amino acid metabolism

[Modules complete in this genome]
Lysine biosynthesis, succinyl-DAP pathway, aspartate => lysine (M00016)
